Organism: Punica granatum
Source: MapMan bin assignment (PLAZA 5.0)

Subgroup 1 (69):
PGR142G3555, PGR004G1109, PGR042G2536, PGR042G0927, PGR004G2508, PGR083G1412, PGR119G2267, PGR042G3582, PGR142G0939, PGR031G0148, PGR044G1361, PGR102G3182, PGR004G0974, PGR042G2596, PGR119G1203, PGR044G1842, PGR031G0235, PGR044G1158, PGR102G0610, PGR031G1790, PGR142G1565, PGR031G3004, PGR044G0065, PGR044G2301, PGR083G1915,
PGR102G1030, PGR102G1827, PGR102G1929, PGR004G2542, PGR142G0582, PGR004G2227, PGR083G2030, PGR083G1957, PGR083G1551, PGR031G3211, PGR031G3495, PGR142G0462, PGR004G2790, PGR042G0541, PGR102G2869, PGR142G3619, PGR031G1176, PGR016G0004, PGR004G1084, PGR031G3564, PGR142G1026, PGR083G2605, PGR083G2882, PGR142G3437, PGR142G0703,
PGR004G2609, PGR044G1865, PGR042G1776, PGR031G3384, PGR142G1581, PGR083G0434, PGR119G0640, PGR004G2407, PGR102G2639, PGR042G3699, PGR004G2458, PGR042G2201, PGR004G2781, PGR031G0614, PGR042G0201, PGR119G0435, PGR102G1212, PGR031G0485, PGR004G1592

Subgroup 2 (5):
PGR004G2586 PGR031G2163 PGR031G3581 PGR042G3424 PGR083G0401

MapMan bin: RNA biosynthesis > transcriptional regulation > WRKY transcription factor activity
Identifier: 15.5.22
Parent bin: RNA biosynthesis > transcriptional regulation
Child terms with annotated genes: RNA biosynthesis > transcriptional regulation > WRKY transcription factor activity > transcription factor (WRKY) (69); RNA biosynthesis > transcriptional regulation > WRKY transcription factor activity > WRKY-regulatory transcriptional co-factor (VQ) (5)
